A KEGG organism pathway
Organism: Pseudomonas brassicacearum subsp. brassicacearum NFM421 (Prokaryotes > Bacteria > other Gammaproteobacteria > Pseudomonas)
The steps and any description are KEGG's general ones. This genome's genes are matched to them by orthology.

Reactions:
- UDP-N-acetyl-alpha-D-glucosamine => UDP-N-acetyl-3-(1-carboxyvinyl)-D-glucosamine. Phosphoenolpyruvate + UDP-N-acetyl-alpha-D-glucosamine <=> UDP-N-acetyl-3-(1-carboxyvinyl)-D-glucosamine + Orthophosphate (R00660, EC 2.5.1.7). Catalysed by UDP-N-acetylglucosamine 1-carboxyvinyltransferase: PSEBR_a858.
- UDP-N-acetyl-3-(1-carboxyvinyl)-D-glucosamine => UDP-N-acetylmuramate. UDP-N-acetylmuramate + NAD+ <=> UDP-N-acetyl-3-(1-carboxyvinyl)-D-glucosamine + NADH + H+ (R03191, EC 1.3.1.98). Catalysed by UDP-N-acetylmuramate dehydrogenase: PSEBR_a4064.
- UDP-N-acetylmuramate => UDP-N-acetylmuramoyl-L-alanine. ATP + UDP-N-acetylmuramate + L-Alanine <=> ADP + Orthophosphate + UDP-N-acetylmuramoyl-L-alanine (R03193, EC 6.3.2.8). Catalysed by UDP-N-acetylmuramate--alanine ligase: PSEBR_a4620.
- UDP-N-acetylmuramoyl-L-alanine => UDP-N-acetylmuramoyl-L-alanyl-D-glutamate. ATP + UDP-N-acetylmuramoyl-L-alanine + D-Glutamate <=> ADP + Orthophosphate + UDP-N-acetylmuramoyl-L-alanyl-D-glutamate (R02783, EC 6.3.2.9). Catalysed by UDP-N-acetylmuramoylalanine--D-glutamate ligase: PSEBR_a4623.
- UDP-N-acetylmuramoyl-L-alanyl-gamma-D-glutamyl-L-lysine + D-Alanyl-D-alanine => UDPMurNAc(oyl-L-Ala-D-gamma-Glu-L-Lys-D-Ala-D-Ala). ATP + UDP-N-acetylmuramoyl-L-alanyl-gamma-D-glutamyl-L-lysine + D-Alanyl-D-alanine <=> ADP + Orthophosphate + UDPMurNAc(oyl-L-Ala-D-gamma-Glu-L-Lys-D-Ala-D-Ala) (R04573, EC 6.3.2.10). Catalysed by UDP-N-acetylmuramoyl-tripeptide--D-alanyl-D-alanine ligase: PSEBR_a4625.
- UDPMurNAc(oyl-L-Ala-D-gamma-Glu-L-Lys-D-Ala-D-Ala) + di-trans,poly-cis-Undecaprenyl phosphate => MurAc(oyl-L-Ala-D-gamma-Glu-L-Lys-D-Ala-D-Ala)-diphospho-undecaprenol. UDPMurNAc(oyl-L-Ala-D-gamma-Glu-L-Lys-D-Ala-D-Ala) + di-trans,poly-cis-Undecaprenyl phosphate <=> UMP + MurAc(oyl-L-Ala-D-gamma-Glu-L-Lys-D-Ala-D-Ala)-diphospho-undecaprenol (R05629, EC 2.7.8.13). Catalysed by phospho-N-acetylmuramoyl-pentapeptide-transferase: PSEBR_a4624.
- MurAc(oyl-L-Ala-D-gamma-Glu-L-Lys-D-Ala-D-Ala)-diphospho-undecaprenol => Undecaprenyl-diphospho-N-acetylmuramoyl-(N-acetylglucosamine)-L-alanyl-gamma-D-glutamyl-L-lysyl-D-alanyl-D-alanine. MurAc(oyl-L-Ala-D-gamma-Glu-L-Lys-D-Ala-D-Ala)-diphospho-undecaprenol + UDP-N-acetyl-alpha-D-glucosamine <=> Undecaprenyl-diphospho-N-acetylmuramoyl-(N-acetylglucosamine)-L-alanyl-gamma-D-glutamyl-L-lysyl-D-alanyl-D-alanine + UDP (R05662, EC 2.4.1.227). Catalysed by UDP-N-acetylglucosamine--N-acetylmuramyl-(pentapeptide) pyrophosphoryl-undecaprenol N-acetylglucosamine transferase: PSEBR_a4621.
- UDP-N-acetylmuramoyl-L-alanyl-D-glutamate => UDP-N-acetylmuramoyl-L-alanyl-gamma-D-glutamyl-meso-2,6-diaminopimelate. ATP + UDP-N-acetylmuramoyl-L-alanyl-D-glutamate + meso-2,6-Diaminoheptanedioate <=> ADP + Orthophosphate + UDP-N-acetylmuramoyl-L-alanyl-gamma-D-glutamyl-meso-2,6-diaminopimelate (R02788, EC 6.3.2.13). Catalysed by UDP-N-acetylmuramoyl-L-alanyl-D-glutamate--2,6-diaminopimelate ligase: PSEBR_a4626.
- UDP-N-acetylmuramoyl-L-alanyl-gamma-D-glutamyl-meso-2,6-diaminopimelate + D-Alanyl-D-alanine => UDP-N-acetylmuramoyl-L-alanyl-D-glutamyl-6-carboxy-L-lysyl-D-alanyl-D-alanine. ATP + UDP-N-acetylmuramoyl-L-alanyl-gamma-D-glutamyl-meso-2,6-diaminopimelate + D-Alanyl-D-alanine <=> ADP + Orthophosphate + UDP-N-acetylmuramoyl-L-alanyl-D-glutamyl-6-carboxy-L-lysyl-D-alanyl-D-alanine (R04617, EC 6.3.2.10). Catalysed by UDP-N-acetylmuramoyl-tripeptide--D-alanyl-D-alanine ligase: PSEBR_a4625.
- UDP-N-acetylmuramoyl-L-alanyl-D-glutamyl-6-carboxy-L-lysyl-D-alanyl-D-alanine + di-trans,poly-cis-Undecaprenyl phosphate => Undecaprenyl-diphospho-N-acetylmuramoyl-L-alanyl-D-glutamyl-meso-2,6-diaminopimeloyl-D-alanyl-D-alanine. UDP-N-acetylmuramoyl-L-alanyl-D-glutamyl-6-carboxy-L-lysyl-D-alanyl-D-alanine + di-trans,poly-cis-Undecaprenyl phosphate <=> UMP + Undecaprenyl-diphospho-N-acetylmuramoyl-L-alanyl-D-glutamyl-meso-2,6-diaminopimeloyl-D-alanyl-D-alanine (R05630, EC 2.7.8.13). Catalysed by phospho-N-acetylmuramoyl-pentapeptide-transferase: PSEBR_a4624.
- Undecaprenyl-diphospho-N-acetylmuramoyl-L-alanyl-D-glutamyl-meso-2,6-diaminopimeloyl-D-alanyl-D-alanine => Undecaprenyl-diphospho-N-acetylmuramoyl-(N-acetylglucosamine)-L-alanyl-D-glutamyl-meso-2,6-diaminopimeloyl-D-alanyl-D-alanine. Undecaprenyl-diphospho-N-acetylmuramoyl-L-alanyl-D-glutamyl-meso-2,6-diaminopimeloyl-D-alanyl-D-alanine + UDP-N-acetyl-alpha-D-glucosamine <=> Undecaprenyl-diphospho-N-acetylmuramoyl-(N-acetylglucosamine)-L-alanyl-D-glutamyl-meso-2,6-diaminopimeloyl-D-alanyl-D-alanine + UDP (R05032, EC 2.4.1.227). Catalysed by UDP-N-acetylglucosamine--N-acetylmuramyl-(pentapeptide) pyrophosphoryl-undecaprenol N-acetylglucosamine transferase: PSEBR_a4621.
- UDP-N-acetyl-3-(1-carboxyvinyl)-D-glucosamine => UDP-N-acetylmuramate. UDP-N-acetylmuramate + NADP+ <=> UDP-N-acetyl-3-(1-carboxyvinyl)-D-glucosamine + NADPH + H+ (R03192, EC 1.3.1.98). Catalysed by UDP-N-acetylmuramate dehydrogenase: PSEBR_a4064.
- D-Alanine <=> D-Alanyl-D-alanine. ATP + 2 D-Alanine <=> ADP + Orthophosphate + D-Alanyl-D-alanine (R01150, EC 6.3.2.4). Catalysed by D-alanine-D-alanine ligase: PSEBR_a4619.
- trans,trans-Farnesyl diphosphate => di-trans,poly-cis-Undecaprenyl diphosphate. trans,trans-Farnesyl diphosphate + 8 Isopentenyl diphosphate <=> di-trans,poly-cis-Undecaprenyl diphosphate + 8 Diphosphate (R06447, EC 2.5.1.31). Catalysed by undecaprenyl diphosphate synthase: PSEBR_a1069.
- di-trans,poly-cis-Undecaprenyl diphosphate => di-trans,poly-cis-Undecaprenyl phosphate. di-trans,poly-cis-Undecaprenyl diphosphate + H2O <=> di-trans,poly-cis-Undecaprenyl phosphate + Orthophosphate (R05627, EC 3.6.1.27). Catalysed by undecaprenyl-diphosphatase: PSEBR_a3107.

Other genes on the map:
- PSEBR_a5334: monofunctional biosynthetic peptidoglycan transglycosylase [K03814; EC 2.4.99.28]
- PSEBR_a421: Penicillin-binding protein 1A [K05366; EC 2.4.99.28, 3.4.16.4]
- PSEBR_a4798: Penicillin-binding protein 1B [K05365; EC 2.4.99.28, 3.4.16.4]
- PSEBR_a4964: putative penicillin-binding protein [K05515; EC 3.4.16.4]
- PSEBR_a4627: Putative peptidoglycan glycosyltransferase [K03587; EC 3.4.16.4]
- PSEBR_a4960: putative cell division-related protein [K07258; EC 3.4.16.4]
- PSEBR_a1696: Putative serine-type D-Ala-D-Ala carboxypeptidase [K07259; EC 3.4.16.4, 3.4.21.-]

This pathway is Peptidoglycan biosynthesis - Pseudomonas brassicacearum subsp. brassicacearum NFM421.
KEGG pathway pba00550
Class: Metabolism > Glycan biosynthesis and metabolism

Peptidoglycan is a macromolecule made of long aminosugar strands cross-linked by short peptides. It forms the cell wall in bacteria surrounding the cytoplasmic membrane. The glycan strands are typically comprised of repeating N-acetylglucosamine (GlcNAc) and N-acetylmuramic acid (MurNAc) disaccharides. Each MurNAc is linked to a peptide of three to five amino acid residues. Disaccharide subunits are first assembled on the cytoplasmic side of the bacterial membrane on a polyisoprenoid anchor (lipid I and II). Polymerization of disaccharide subunits by transglycosylases and cross-linking of glycan strands by transpeptidases occur on the other side of the membrane. Bacterial cell wall biosynthesis inhibitors form a major class of antibiotics.
